Organism: Galdieria sulphuraria
Source: MapMan bin assignment (Mercator4 X4, Ensembl Plants 39)

Genes assigned to this bin (1):
- Gasu_44120 (eukaryotic translation initiation factor eIF-2B alpha subunit)

MapMan bin: Amino acid metabolism > biosynthesis > aspartate family > aspartate-derived amino acids > methionine > salvage pathway > methylthioribose-1-phosphate isomerase
Identifier: 4.1.2.2.6.4.3
Parent bin: Amino acid metabolism > biosynthesis > aspartate family > aspartate-derived amino acids > methionine > salvage pathway
